Pathway: ATP-dependent chromatin remodeling - Prosopis cineraria
KEGG pathway pcin03082
Organism: Prosopis cineraria (Eukaryotes > Plants > Eudicots > Pea family)
Genes are placed on KEGG's reference pathway by orthology. The organism may not use every step.
Class: Genetic Information Processing > Chromosome

[Genes]
  129293832: ISWI chromatin-remodeling complex ATPase CHR11-like [K11654; EC 5.6.2.-]
  129309061: ISWI chromatin-remodeling complex ATPase CHR11 [K11654; EC 5.6.2.-]
  129315963: DNA polymerase II subunit B4 [K02326; EC 2.7.7.7]
  129306608: WD-40 repeat-containing protein MSI1-like isoform X1 [K10752]
  129320931: WD-40 repeat-containing protein MSI4 [K10752]
  129295738: WD-40 repeat-containing protein MSI4-like [K10752]
  129285188: WD-40 repeat-containing protein MSI1 [K10752]
  129286852: WD-40 repeat-containing protein MSI2-like [K10752]
  129287490: WD-40 repeat-containing protein MSI4-like [K10752]
  129290975: WD-40 repeat-containing protein MSI4-like [K10752]
  129313424: protein CHROMATIN REMODELING 4-like isoform X1 [K11642; EC 5.6.2.-]
  129318407: LOW QUALITY PROTEIN: CHD3-type chromatin-remodeling factor PICKLE [K11643; EC 5.6.2.-]
  129303180: CHD3-type chromatin-remodeling factor PICKLE isoform X1 [K11643; EC 5.6.2.-]
  129292848: histone deacetylase 19 [K06067; EC 3.5.1.98]
  129320422: histone deacetylase 6 [K06067; EC 3.5.1.98]
  129307851: histone deacetylase 6-like [K06067; EC 3.5.1.98]
  129300050: histone deacetylase 9 [K06067; EC 3.5.1.98]
  129312597: LOW QUALITY PROTEIN: histone deacetylase 9-like [K06067; EC 3.5.1.98]
  129289504: ATP-dependent helicase BRM-like isoform X1 [K11647; EC 5.6.2.-]
  129309378: chromatin structure-remodeling complex protein BSH [K11648]
  129286866: SWI/SNF complex subunit SWI3D isoform X1 [K11649]
  129313718: SWI/SNF complex subunit SWI3A isoform X1 [K11649]
  129303028: SWI/SNF complex subunit SWI3C isoform X1 [K11649]
  129317113: SWI/SNF complex subunit SWI3B [K11649]
  129306076: SWI/SNF complex component SNF12 homolog [K11650]
  129321100: SWI/SNF complex component SNF12 homolog [K11650]
  129291671: actin-related protein 4-like [K11340]
  129299043: actin-related protein 4-like [K11340]
  129318212: uncharacterized protein LOC129318212 [K22184]
  129304044: uncharacterized protein LOC129304044 isoform X1 [K22184]
  129315286: chromatin-remodeling ATPase INO80 isoform X1 [K11665; EC 5.6.2.-]
  129318879: protein EIN6 ENHANCER-like isoform X1 [K11667]
  129295234: protein EIN6 ENHANCER-like [K11667]
  129303830: protein EIN6 ENHANCER-like [K11667]
  129285412: uncharacterized protein LOC129285412 [K11671]
  129305282: ubiquitin carboxyl-terminal hydrolase 2-like isoform X1 [K05610; EC 3.4.19.12]
  129290406: LOW QUALITY PROTEIN: ubiquitin carboxyl-terminal hydrolase 2-like [K05610; EC 3.4.19.12]
  129313540: ruvB-like protein 1 [K04499; EC 5.6.2.4]
  129317755: LOW QUALITY PROTEIN: uncharacterized protein LOC129317755 [K11338; EC 5.6.2.3]
  129297966: LOW QUALITY PROTEIN: actin-related protein 5 [K11672]
  129308792: actin-related protein 9 [K11673]
  129307041: protein PHOTOPERIOD-INDEPENDENT EARLY FLOWERING 1 isoform X1 [K11661; EC 5.6.2.-]
  129319956: SWR1-complex protein 4 [K11324]
  129292204: transcription initiation factor TFIID subunit 14b [K11341]
  129284337: transcription initiation factor TFIID subunit 14b isoform X1 [K11341]
  129313166: SWR1 complex subunit 2 [K11664]
  129291184: histone H2AX-like [K11251]
  129291546: histone H2AX-like [K11251]
  129305236: histone H2A [K11251]
  129305779: probable histone H2A variant 3 [K11251]
  129293238: histone H2A variant 1-like [K11251]
  129320181: probable histone H2A variant 3 [K11251]
  129294249: probable histone H2A variant 3 [K11251]
  129321270: histone H2AX-like [K11251]
  129296368: histone H2A.1-like [K11251]
  129297255: histone H2A.1-like [K11251]
  129297723: probable histone H2A.3 [K11251]
  129285089: histone H2AX [K11251]
  129312104: histone H2A-like [K11251]
  129286883: probable histone H2A.3 [K11251]
  129313670: probable histone H2A.2 [K11251]
  129313728: histone H2A-like [K11251]
  129315428: histone H2A.6 [K11251]
  129289196: histone H2AX-like [K11251]
  129304820: histone H2A variant 1 [K11251]
  129292265: actin-related protein 6 [K11662]
  129302240: SWR1 complex subunit 6 isoform X1 [K11663]
  129310982: transcription-associated protein 1 [K08874]
  129303871: protein MRG1-like isoform X1 [K11339]
  129316353: uncharacterized protein LOC129316353 [K11322]
  129304938: uncharacterized protein LOC129304938 [K11344]
